A KEGG organism pathway
Organism: Luteimicrobium xylanilyticum (Prokaryotes > Bacteria > Actinomycetota > Luteimicrobium)
Projected from a reference pathway through KEGG orthologs, so not all of it need apply to this organism.

Reactions
Dolichyl phosphate D-mannose + [Protein]-L-serine <=> Dolichyl phosphate + G13027 (R07620, EC 2.4.1.109). Catalysed by dolichyl-phosphate-mannose-protein mannosyltransferase: pomT (KDY119_02862).

This pathway is Other types of O-glycan biosynthesis - Luteimicrobium xylanilyticum.
KEGG pathway lxl00514
Class: Metabolism > Glycan biosynthesis and metabolism
